Acetyl-CoA biosynthesis in Kribbella capetownensis

Class: Metabolic intermediate biosynthesis. Proteins placed by automatic annotation (unreviewed entries).

Sub-pathway: acetyl-CoA from acetate
Step 1 of 2: acetate kinase (EC 2.7.2.1). Genes: ackA (E0H75_22475, A0A4R0JKD3), ackA (E0H75_35735, A0A4R0JQD9)
  acetate + ATP = acetyl phosphate + ADP [RHEA:11352]
Step 2 of 2: phosphate acetyltransferase (EC 2.3.1.8). Genes: E0H75_35730 (A0A4R0JF63)
  acetyl-CoA + phosphate = acetyl phosphate + CoA [RHEA:19521]
